# External stimuli response > gravity > sensing and signalling > ubiquitin protein ligase (SGR9)

Organism: Brassica rapa
Source: MapMan bin assignment (PLAZA 5.0)

Genes assigned to this bin (2):
- BraA02t04727Z
- BraA10t45333Z

Identifier: 26.3.1.1
Parent bin: External stimuli response > gravity > sensing and signalling
